NAD(+) biosynthesis in Leeuwenhoekiella aequorea

Class: Cofactor biosynthesis. Proteins placed by automatic annotation (unreviewed entries).

Sub-pathway: nicotinate D-ribonucleotide from nicotinate
Step 1 of 1: nicotinate phosphoribosyltransferase (EC 6.3.4.21). Genes: DSM00_3048 (A0A4Q0P391)
  5-phospho-alpha-D-ribose 1-diphosphate + nicotinate + ATP + H2O = nicotinate beta-D-ribonucleotide + ADP + phosphate + diphosphate [RHEA:36163]

Sub-pathway: quinolinate from L-kynurenine
Step 1 of 3: kynurenine 3-monooxygenase (EC 1.14.13.9). Genes: kmo (DSM00_637, A0A4Q0PDP6)
  L-kynurenine + NADPH + O2 + H(+) = 3-hydroxy-L-kynurenine + NADP(+) + H2O [RHEA:20545]
Step 2 of 3: kynureninase (EC 3.7.1.3). Genes: kynU (DSM00_638, A0A4V1KRG6)
  3-hydroxy-L-kynurenine + H2O = 3-hydroxyanthranilate + L-alanine + H(+) [RHEA:25143]
  L-kynurenine + H2O = anthranilate + L-alanine + H(+) [RHEA:16813]
Step 3 of 3: 3-hydroxyanthranilate 3,4-dioxygenase (EC 1.13.11.6). Genes: nbaC (DSM00_2256, A0A4Q0P6Y0)
  3-hydroxyanthranilate + O2 = (2Z,4Z)-2-amino-3-carboxymuconate 6-semialdehyde [RHEA:17953]

Sub-pathway: nicotinate D-ribonucleotide from quinolinate
Step 1 of 1: nicotinate-nucleotide diphosphorylase (carboxylating) (EC 2.4.2.19). Genes: DSM00_2884 (A0A4Q0P2J8)
  nicotinate beta-D-ribonucleotide + CO2 + diphosphate = quinolinate + 5-phospho-alpha-D-ribose 1-diphosphate + 2 H(+) [RHEA:12733]

Sub-pathway: deamido-NAD(+) from nicotinate D-ribonucleotide
Step 1 of 1: nicotinate-nucleotide adenylyltransferase (EC 2.7.7.18). Genes: nadD (DSM00_2231, A0A4Q0P7P8)
  nicotinate beta-D-ribonucleotide + ATP + H(+) = deamido-NAD(+) + diphosphate [RHEA:22860]

Sub-pathway: NAD(+) from deamido-NAD(+) (ammonia route)
Step 1 of 1: NAD(+) synthase (EC 6.3.1.5). Genes: DSM00_557 (A0A4V1KRF8)
  deamido-NAD(+) + NH4(+) + ATP = AMP + diphosphate + NAD(+) + H(+) [RHEA:21188]
